Organism: Dethiosulfovibrio peptidovorans DSM 11002. Proteins placed by automatic annotation (unreviewed entries).

Sub-pathway: L-glutamate 5-semialdehyde from L-glutamate
Step 1 of 2: glutamate 5-kinase (EC 2.7.2.11). Genes: proB (Dpep_0690, D2Z5H1)
  L-glutamate + ATP = L-glutamyl 5-phosphate + ADP [RHEA:14877]
Step 2 of 2: glutamate-5-semialdehyde dehydrogenase (EC 1.2.1.41). Genes: proA (Dpep_0689, D2Z5H0)
  L-glutamate 5-semialdehyde + phosphate + NADP(+) = L-glutamyl 5-phosphate + NADPH + H(+) [RHEA:19541]

Sub-pathway: L-proline from L-glutamate 5-semialdehyde
Step 1 of 1: pyrroline-5-carboxylate reductase (EC 1.5.1.2). Genes: proC (Dpep_2098, D2Z380)
  L-proline + NAD(+) = (S)-1-pyrroline-5-carboxylate + NADH + 2 H(+) [RHEA:14105]
  L-proline + NADP(+) = (S)-1-pyrroline-5-carboxylate + NADPH + 2 H(+) [RHEA:14109]

Pathway: L-proline biosynthesis (amino-acid biosynthesis) in Dethiosulfovibrio peptidovorans DSM 11002.
